Organism: Mus musculus (translated from human by orthology)

Regulation collected from pathway and interaction resources:
- Binding partners, no direction known: Atxn1 [HPRD, HuRI, IntAct, SPIKE; PMID 16713569, 32296183]; Gmeb1 [HINT, HPRD, SPIKE; PMID 10894151, 33961781, 10523663, 16713569]; [this gene product] [HINT, HuRI; PMID 10894151]

Target: Gmeb2
Identifier: P58929
Protein name: Glucocorticoid modulatory element-binding protein 2